L-proline biosynthesis in Duncaniella freteri

Class: Amino-acid biosynthesis. Proteins placed by automatic annotation (unreviewed entries).

Sub-pathway: L-proline from L-glutamate 5-semialdehyde
Step 1 of 1: pyrroline-5-carboxylate reductase (EC 1.5.1.2). Genes: proC (EZ315_05950, A0A4Z0VAB4)
  L-proline + NADP(+) = (S)-1-pyrroline-5-carboxylate + NADPH + 2 H(+) [RHEA:14109]
  L-proline + NAD(+) = (S)-1-pyrroline-5-carboxylate + NADH + 2 H(+) [RHEA:14105]
